One carbon pool by folate in Burkholderia arboris
Subsystem of 488730.15 (emmamglass/ProbioticsAndWomensHealth), a genome-scale metabolic model of Burkholderia arboris. It holds 14 reactions and 21 genes.
The model file names no subsystems; reactions are grouped by the subsystem or pathway that their identifiers have in BiGG, VMH, KEGG or MetaCyc, so a group may be only a fragment of its pathway.
The model names genes by KEGG entries, such as mym:A176_000558. These are probably homologs, not this organism's own genes.

1. RXN-6321 (rxn24149_c), EC 2.1.2.10
   5-Formyltetrahydrofolate + H+ → H2O + 5-10-Methenyltetrahydrofolate  (cytosol)
   Genes: mym:A176_000558 or bsem:WJ12_00755

2. N2-Formyl-N1-(5-phospho-D-ribosyl)glycinamide formyltransferase (rxn35343_c), EC 2.1.2.2
   N-Formyl-GAR + 2 H+ + Tetrahydrofolate ⇌ 5-10-Methenyltetrahydrofolate + GAR + H2O  (cytosol)
   Genes: sclo:SCLO_1018390 or bcep:APZ15_00465 or lrn:CMV25_09490 or bpyr:ABD05_01640

3. Methenyltetrahydrofolate Cyclohydrolase (rxn35246_c), EC 3.5.4.9
   H+ + 10-Formyltetrahydrofolate ⇌ H2O + 5-10-Methenyltetrahydrofolate  (cytosol)
   Genes: pbk:Back11_04660 or bstl:BBJ41_00340

4. Methylenetetrahydrofolate Dehydrogenase (Nadp+) (rxn32777_c), EC 1.5.1.5
   NADPH + 5-10-Methenyltetrahydrofolate ⇌ NADP + 5-10-Methylenetetrahydrofolate  (cytosol)
   Genes: pbk:Back11_04660 or bstl:BBJ41_00340

5. 5-Methyltetrahydrofolate:Nad+ Oxidoreductase (rxn35346_c), EC 1.5.1.20
   NADH + H+ + 5-10-Methylenetetrahydrofolate ⇌ 5-Methyltetrahydrofolate + NAD  (cytosol)
   Genes: bbar:RHAL1_02630 or care:LT85_1861 or bsem:WJ12_01030

6. 5,10-methylenetetrahydrofolate reductase (FADH)-(NADP) (rxn31870_c), EC 1.5.1.20
   NADPH + H+ + 5-10-Methylenetetrahydrofolate ⇌ NADP + 5-Methyltetrahydrofolate  (cytosol)
   Genes: bbar:RHAL1_02630 or care:LT85_1861 or bsem:WJ12_01030

7. 10-Formyltetrahydrofolate:L-methionyl-tRNA N-formyltransferase (rxn30128_c), EC 2.1.2.9
   L-Methionyl-tRNA + 10-Formyltetrahydrofolate ⇌ N-Formylmethionyl-tRNA + H+ + Tetrahydrofolate  (cytosol)
   Genes: bsem:WJ12_15665 or tmr:Tmar_0918 or thep:DYI95_004580 or bstl:BBJ41_02685

8. 5,6,7,8-Tetrahydrofolate:Nadp+ Oxidoreductase (rxn12649_c), EC 1.5.1.3
   Folate + 2 NADPH + 2 H+ ⇌ Tetrahydrofolate + 2 NADP  (cytosol)
   Genes: this:HZT40_08735 or bced:DM42_745 or nml:Namu_2811

9. 5,6,7,8-tetrahydrofolate:NADP+ oxidoreductase (rxn30104_c), EC 1.5.1.3
   NADP + Tetrahydrofolate ⇌ NADPH + H+ + Dihydrofolate  (cytosol)
   Genes: this:HZT40_08735 or ag:AAX46054 or bced:DM42_745 or nml:Namu_2811

10. Dihydrofolate:NAD+ oxidoreductase (rxn01601_c), EC 1.5.1.3
   Dihydrofolate + NAD ⇌ NADH + H+ + Folate  (cytosol)
   Genes: this:HZT40_08735 or bced:DM42_745 or nml:Namu_2811

11. 5,6,7,8-Tetrahydrofolate:NAD+ oxidoreductase (rxn14120_c), EC 1.5.1.3
   2 NAD + Tetrahydrofolate ⇌ 2 NADH + 2 H+ + Folate  (cytosol)
   Genes: this:HZT40_08735 or bced:DM42_745 or nml:Namu_2811

12. Dihydrofolate:NADP+ oxidoreductase (rxn01602_c), EC 1.5.1.3
   NADP + Dihydrofolate ⇌ NADPH + H+ + Folate  (cytosol)
   Genes: this:HZT40_08735 or bced:DM42_745 or nml:Namu_2811

13. 5,6,7,8-Tetrahydrofolate:NAD+ oxidoreductase (rxn32434_c), EC 1.5.1.3
   NADH + H+ + Dihydrofolate ⇌ NAD + Tetrahydrofolate  (cytosol)
   Genes: this:HZT40_08735 or ag:AAX46054 or bced:DM42_745 or nml:Namu_2811

14. 5-Formyltetrahydrofolate Cyclo-Ligase (rxn32228_c), EC 6.3.3.2
   ATP + 5-Formyltetrahydrofolate → ADP + Phosphate + 5-10-Methenyltetrahydrofolate  (cytosol)
   Genes: thef:E1B22_06155 or bcn:Bcen_2421

Genes: this:HZT40_08735, bced:DM42_745, nml:Namu_2811, ag:AAX46054, sclo:SCLO_1018390, bcep:APZ15_00465, lrn:CMV25_09490, bpyr:ABD05_01640, mym:A176_000558, bsem:WJ12_00755, bsem:WJ12_15665, tmr:Tmar_0918, thep:DYI95_004580, bstl:BBJ41_02685, thef:E1B22_06155, bcn:Bcen_2421, pbk:Back11_04660, bstl:BBJ41_00340, bbar:RHAL1_02630, care:LT85_1861, bsem:WJ12_01030